# Citrate cycle (TCA cycle) - Lactobacillus amylolyticus
KEGG pathway lamy00020
Organism: Lactobacillus amylolyticus (Prokaryotes > Bacteria > Bacilli > Lactobacillus)
Genes are placed on KEGG's reference pathway by orthology. The organism may not use every step.
Class: Metabolism > Carbohydrate metabolism

Reactions:
- Fumarate <=> (S)-Malate. (S)-Malate <=> Fumarate + H2O (R01082, EC 4.2.1.2). Catalysed by fumarate hydratase, class II: B1745_03140.
- Oxaloacetate => Phosphoenolpyruvate. ATP + Oxaloacetate <=> ADP + Phosphoenolpyruvate + CO2 (R00341, EC 4.1.1.49). Catalysed by phosphoenolpyruvate carboxykinase (ATP): B1745_05680.
